Organism: Atta cephalotes. Proteins placed by automatic annotation (unreviewed entries).

Sub-pathway: dimethylallyl diphosphate from isopentenyl diphosphate
Step 1 of 1: isopentenyl-diphosphate Delta-isomerase (EC 5.3.3.2). Genes: 105618406 (A0A158NCT1)
  isopentenyl diphosphate = dimethylallyl diphosphate [RHEA:23284]

Pathway: dimethylallyl diphosphate biosynthesis (isoprenoid biosynthesis) in Atta cephalotes.
